Nucleotide metabolism > purines > catabolism > urate oxidase (UOX)
Miscanthus sinensis, MapMan bin assignment (PLAZA 5.0)

Identifier: 6.1.5.5
Parent bin: Nucleotide metabolism > purines > catabolism

Genes assigned to this bin (2):
- Misin06G323800
- Misin05G326400
